Organism: Solanum tuberosum
Source: MapMan bin assignment (Mercator4 v7, UniTato)

Genes assigned to this bin (1):
- Soltu.DM.05G009040

MapMan bin: Coenzyme metabolism > phylloquinone biosynthesis > 1,4-dihydroxy-2-naphthoyl-CoA synthase *(MenB/DHNS)
Identifier: 7.16.5
Parent bin: Coenzyme metabolism > phylloquinone biosynthesis
